# RNA processing > RNA 3'-end processing > mRNA polyadenylation > Cleavage and Polyadenylation Specificity Factor (CPSF) complex > nuclease component CPSF73-II

Organism: Selaginella moellendorffii
Source: MapMan bin assignment (PLAZA 5.0)

Genes assigned to this bin (1):
- SMO139G0046

Identifier: 16.3.1.2.4
Parent bin: RNA processing > RNA 3'-end processing > mRNA polyadenylation > Cleavage and Polyadenylation Specificity Factor (CPSF) complex
